Urea cycle in Shimazuella alba

Class: Nitrogen metabolism. Proteins placed by automatic annotation (unreviewed entries).

Sub-pathway: L-ornithine and urea from L-arginine
Step 1 of 1: arginase (EC 3.5.3.1). Genes: rocF (GSM42_02930, A0A6I4VQQ6)
  L-arginine + H2O = urea + L-ornithine [RHEA:20569]
